One subsystem of Path2Models BMID000000141562, a genome-scale metabolic model of Burkholderia sp. (strain CCGE1003): 10 reactions and 33 genes.
The model assigns no subsystems; reactions are grouped by the KEGG pathway of their KEGG reaction, so a group may be only a fragment of its pathway. Arrows are two-way because the pipeline did not curate directions.

reaction | equation | compartment | EC | gene rule | PMID
R07899 | CoA + OPC4-3-ketoacyl-CoA ⇌ acetyl-CoA(4-) + jasmonoyl-CoA | intracellular | 2.3.1.16 | BC1003_0388 or MetaCyc_GBXV_3131_MONOMER | -
R07895 | CoA + OPC6-3-ketoacyl-CoA ⇌ acetyl-CoA(4-) + OPC4-CoA | intracellular | 2.3.1.16 | BC1003_0388 or MetaCyc_GBXV_3131_MONOMER | -
R07891 | CoA + OPC8-3-ketoacyl-CoA ⇌ acetyl-CoA(4-) + OPC6-CoA | intracellular | 2.3.1.16 | BC1003_0388 or MetaCyc_GBXV_3131_MONOMER | -
R07897 | H2O + OPC4-trans-2-enoyl-CoA ⇌ OPC4-3-hydroxyacyl-CoA | intracellular | 4.2.1.17, 4.2.1.74 | MetaCyc_GBXV_3869_MONOMER or MetaCyc_GBXV_4804_MONOMER or MetaCyc_GBXV_4907_MONOMER or MetaCyc_GBXV_4941_MONOMER or MetaCyc_GBXV_5198_MONOMER or MetaCyc_GBXV_5486_MONOMER or MetaCyc_GBXV_5558_MONOMER or MetaCyc_GBXV_5652_MONOMER or MetaCyc_GBXV_5653_MONOMER or MetaCyc_GBXV_5990_MONOMER or MetaCyc_GBXV_6144_MONOMER or MetaCyc_GBXV_226_MONOMER or MetaCyc_GBXV_393_MONOMER or MetaCyc_GBXV_510_MONOMER or MetaCyc_GBXV_599_MONOMER or MetaCyc_GBXV_661_MONOMER or MetaCyc_GBXV_697_MONOMER or MetaCyc_GBXV_1352_MONOMER or MetaCyc_GBXV_1482_MONOMER or MetaCyc_GBXV_2325_MONOMER or MetaCyc_GBXV_2330_MONOMER or MetaCyc_GBXV_2632_MONOMER or MetaCyc_GBXV_3129_MONOMER or MetaCyc_GBXV_4798_MONOMER | -
R07898 | H(+) + NADH(2-) + OPC4-3-ketoacyl-CoA ⇌ OPC4-3-hydroxyacyl-CoA + NAD(+) | intracellular | 1.1.1.211, 1.1.1.35 | MetaCyc_GBXV_4720_MONOMER or MetaCyc_GBXV_5334_MONOMER or MetaCyc_GBXV_391_MONOMER or MetaCyc_GBXV_1063_MONOMER or MetaCyc_GBXV_1666_MONOMER or MetaCyc_GBXV_2324_MONOMER | -
R07890 | H(+) + NADH(2-) + OPC8-3-ketoacyl-CoA ⇌ OPC8-3-hydroxyacyl-CoA + NAD(+) | intracellular | 1.1.1.211, 1.1.1.35 | MetaCyc_GBXV_4720_MONOMER or MetaCyc_GBXV_5334_MONOMER or MetaCyc_GBXV_391_MONOMER or MetaCyc_GBXV_1063_MONOMER or MetaCyc_GBXV_1666_MONOMER or MetaCyc_GBXV_2324_MONOMER | -
R07889 | H2O + OPC8-trans-2-enoyl-CoA ⇌ OPC8-3-hydroxyacyl-CoA | intracellular | 4.2.1.17, 4.2.1.74 | MetaCyc_GBXV_3869_MONOMER or MetaCyc_GBXV_4804_MONOMER or MetaCyc_GBXV_4907_MONOMER or MetaCyc_GBXV_4941_MONOMER or MetaCyc_GBXV_5198_MONOMER or MetaCyc_GBXV_5486_MONOMER or MetaCyc_GBXV_5558_MONOMER or MetaCyc_GBXV_5652_MONOMER or MetaCyc_GBXV_5653_MONOMER or MetaCyc_GBXV_5990_MONOMER or MetaCyc_GBXV_6144_MONOMER or MetaCyc_GBXV_226_MONOMER or MetaCyc_GBXV_393_MONOMER or MetaCyc_GBXV_510_MONOMER or MetaCyc_GBXV_599_MONOMER or MetaCyc_GBXV_661_MONOMER or MetaCyc_GBXV_697_MONOMER or MetaCyc_GBXV_1352_MONOMER or MetaCyc_GBXV_1482_MONOMER or MetaCyc_GBXV_2325_MONOMER or MetaCyc_GBXV_2330_MONOMER or MetaCyc_GBXV_2632_MONOMER or MetaCyc_GBXV_3129_MONOMER or MetaCyc_GBXV_4798_MONOMER | -
R07894 | H(+) + NADH(2-) + OPC6-3-ketoacyl-CoA ⇌ OPC6-3-hydroxyacyl-CoA + NAD(+) | intracellular | 1.1.1.211, 1.1.1.35 | MetaCyc_GBXV_4720_MONOMER or MetaCyc_GBXV_5334_MONOMER or MetaCyc_GBXV_391_MONOMER or MetaCyc_GBXV_1063_MONOMER or MetaCyc_GBXV_1666_MONOMER or MetaCyc_GBXV_2324_MONOMER | -
R07893 | H2O + OPC6-trans-2-enoyl-CoA ⇌ OPC6-3-hydroxyacyl-CoA | intracellular | 4.2.1.17, 4.2.1.74 | MetaCyc_GBXV_3869_MONOMER or MetaCyc_GBXV_4804_MONOMER or MetaCyc_GBXV_4907_MONOMER or MetaCyc_GBXV_4941_MONOMER or MetaCyc_GBXV_5198_MONOMER or MetaCyc_GBXV_5486_MONOMER or MetaCyc_GBXV_5558_MONOMER or MetaCyc_GBXV_5652_MONOMER or MetaCyc_GBXV_5653_MONOMER or MetaCyc_GBXV_5990_MONOMER or MetaCyc_GBXV_6144_MONOMER or MetaCyc_GBXV_226_MONOMER or MetaCyc_GBXV_393_MONOMER or MetaCyc_GBXV_510_MONOMER or MetaCyc_GBXV_599_MONOMER or MetaCyc_GBXV_661_MONOMER or MetaCyc_GBXV_697_MONOMER or MetaCyc_GBXV_1352_MONOMER or MetaCyc_GBXV_1482_MONOMER or MetaCyc_GBXV_2325_MONOMER or MetaCyc_GBXV_2330_MONOMER or MetaCyc_GBXV_2632_MONOMER or MetaCyc_GBXV_3129_MONOMER or MetaCyc_GBXV_4798_MONOMER | -
R07859 | alpha-linolenate + 1-acylglycerophosphocholine ⇌ a 1,2-diacyl-sn-glycero-3-phosphocholine + H2O | intracellular | 3.1.1.4 | MetaCyc_GBXV_1930_MONOMER | -

Genes: BC1003_0388, MetaCyc_GBXV_3131_MONOMER, MetaCyc_GBXV_3869_MONOMER, MetaCyc_GBXV_4804_MONOMER, MetaCyc_GBXV_4907_MONOMER, MetaCyc_GBXV_4941_MONOMER, MetaCyc_GBXV_5198_MONOMER, MetaCyc_GBXV_5486_MONOMER, MetaCyc_GBXV_5558_MONOMER, MetaCyc_GBXV_5652_MONOMER, MetaCyc_GBXV_5653_MONOMER, MetaCyc_GBXV_5990_MONOMER, MetaCyc_GBXV_6144_MONOMER, MetaCyc_GBXV_226_MONOMER, MetaCyc_GBXV_393_MONOMER, MetaCyc_GBXV_510_MONOMER, MetaCyc_GBXV_599_MONOMER, MetaCyc_GBXV_661_MONOMER, MetaCyc_GBXV_697_MONOMER, MetaCyc_GBXV_1352_MONOMER, MetaCyc_GBXV_1482_MONOMER, MetaCyc_GBXV_2325_MONOMER, MetaCyc_GBXV_2330_MONOMER, MetaCyc_GBXV_2632_MONOMER, MetaCyc_GBXV_3129_MONOMER, MetaCyc_GBXV_4798_MONOMER, MetaCyc_GBXV_4720_MONOMER, MetaCyc_GBXV_5334_MONOMER, MetaCyc_GBXV_391_MONOMER, MetaCyc_GBXV_1063_MONOMER, MetaCyc_GBXV_1666_MONOMER, MetaCyc_GBXV_2324_MONOMER, MetaCyc_GBXV_1930_MONOMER

Subsystem: alpha-Linolenic acid metabolism